L-isoleucine biosynthesis in Vibrio thalassae

Class: Amino-acid biosynthesis. Proteins placed by automatic annotation (unreviewed entries).

Sub-pathway: 2-oxobutanoate from L-threonine
Step 1 of 1: threonine ammonia-lyase (EC 4.3.1.19). Genes: ilvA (VTH8203_02491, A0A240EJN0)
  L-threonine = 2-oxobutanoate + NH4(+) [RHEA:22108]

Sub-pathway: L-isoleucine from 2-oxobutanoate
Step 1 of 4: acetolactate synthase (EC 2.2.1.6). Genes: ilvI (VTH8203_00527, A0A240EEA7), ilvH (VTH8203_00528, A0A240EF28), ilvG (VTH8203_02487, A0A240ELK9)
  2 pyruvate + H(+) = (2S)-2-acetolactate + CO2 [RHEA:25249]
Step 2 of 4: ketol-acid reductoisomerase (NADP(+)) (EC 1.1.1.86); ketol-acid reductoisomerase [NAD(P)(+)] (EC 1.1.1.383). Genes: ilvC (VTH8203_03773, A0A240EQ63)
  (2R)-2,3-dihydroxy-3-methylbutanoate + NADP(+) = (2S)-2-acetolactate + NADPH + H(+) [RHEA:22068]
  (2R,3R)-2,3-dihydroxy-3-methylpentanoate + NADP(+) = (S)-2-ethyl-2-hydroxy-3-oxobutanoate + NADPH + H(+) [RHEA:13493]
Step 3 of 4: dihydroxy-acid dehydratase (EC 4.2.1.9). Genes: ilvD (VTH8203_02490, A0A240EKU4)
  (2R)-2,3-dihydroxy-3-methylbutanoate = 3-methyl-2-oxobutanoate + H2O [RHEA:24809]
  (2R,3R)-2,3-dihydroxy-3-methylpentanoate = (S)-3-methyl-2-oxopentanoate + H2O [RHEA:27694]
Step 4 of 4: branched-chain-amino-acid transaminase (EC 2.6.1.42). Genes: ilvE (VTH8203_02489, A0A240EJJ3)
  L-valine + 2-oxoglutarate = 3-methyl-2-oxobutanoate + L-glutamate [RHEA:24813]
  L-isoleucine + 2-oxoglutarate = (S)-3-methyl-2-oxopentanoate + L-glutamate [RHEA:24801]
  L-leucine + 2-oxoglutarate = 4-methyl-2-oxopentanoate + L-glutamate [RHEA:18321]
